Organism: Roseivivax sediminis. Proteins placed by automatic annotation (unreviewed entries).

Other members. Genes: SAMN04515678_12222 (A0A1I2EET1)

Pathway: urate degradation (purine metabolism) in Roseivivax sediminis.
